Vitamin B12 metabolism in Lactobacillus amylovorus GRL1118
Subsystem of AGORA2 Lactobacillus amylovorus GRL1118, a genome-scale metabolic model of Lactobacillus amylovorus GRL1118, version 2.01. It holds 13 reactions and 3 genes.
Reactions are grouped by the subsystem they have in other AGORA2 strains.

1. Cobinamide adenyltransferase (CBIAT), EC 2.5.1.17
   ATP + Cobinamide + H+ <=> Adenosyl cobinamide + triphosphate(5-)  (cytoplasm)

2. adenosylcobinamide amidohydrolase (ADCOBASr), EC 3.5.1.90
   adenosyl-cobyric acid + 1-Aminopropan-2-ol <=> Adenosyl cobinamide + H2O  (cytoplasm)
   Genes: LAB52_RS09170

3. Adenosyl cobinamide kinase (ADOCBIK), EC 2.7.1.156
   Adenosyl cobinamide + ATP => Adenosyl cobinamide phosphate + ADP + H+  (cytoplasm)

4. Adenosyl cobinamide phosphate guanyltransferase (ACBIPGT), EC 2.7.1.156
   Adenosyl cobinamide phosphate + GTP + H+ => Adenosine-GDP-cobinamide + Diphosphate  (cytoplasm)

5. Adenosylcobalamin 5-phosphate synthase (ADOCBLS), EC 3.1.3.73
   Adenosine-GDP-cobinamide + N1-(alpha-D-ribosyl)-5,6-dimethylbenzimidazole => Adenosylcobalamin + GMP + H+  (cytoplasm)

6. Oxygen Independent coproporphyrinogen-III oxidase (CPPPGO2), EC 1.3.99.22
   2 S-Adenosyl-L-methionine + Coproporphyrinogen III => 2 CO2 + 2 5-Deoxyadenosine + 2 L-methionine + Protoporphyrinogen IX  (cytoplasm)

7. protoporphyrinogen oxidase (anaerobic) (PPPGO3), EC 1.3.3.4
   3 Fumarate + Protoporphyrinogen IX => Protoporphyrin + 3 Succinate  (cytoplasm)

8. cob(I)yrinic acid a,c-diamide adenosyltransferase (CYRDAAT), EC 2.5.1.17
   ATP + Cob(I)yrinate a,c diamide + H+ => Adenosyl cobyrinate diamide + triphosphate(5-)  (cytoplasm)
   Genes: 695562.4.28_30.peg

9. adenosylcobyric acid synthase (glutamine-hydrolysing) (ADCYRS), EC 6.3.5.10
   Adenosyl cobyrinate diamide + 4 ATP + 4 L-glutamine + 4 H2O => adenosyl-cobyric acid + 4 ADP + 4 L-glutamate + 4 H+ + 4 phosphate  (cytoplasm)
   Genes: 695562.4.1835.peg

10. alpha-ribazole 5-phosphate phosphatase (RZ5PP), EC 3.1.3.-
   N1-(5-Phospho-alpha-D-ribosyl)-5,6-dimethylbenzimidazole + H2O => phosphate + N1-(alpha-D-ribosyl)-5,6-dimethylbenzimidazole  (cytoplasm)

11. uroporphyrinogen methyltransferase (UPP3MT), EC 2.1.1.107
   2 S-Adenosyl-L-methionine + Uroporphyrinogen III => 2 S-Adenosyl-L-homocysteine + dihydrosirohydrochlorin + H+  (cytoplasm)

12. Sirohydrochlorin dehydrogenase (NADP) (SHCHD2y)
   dihydrosirohydrochlorin + NADP+ => H+ + NADPH + sirohydrochlorin  (cytoplasm)

13. sirohydrochlorin ferrochelatase (SHCHF), EC 2.1.1.107, 1.3.1.76, 4.99.1.4
   Fe2+ + sirohydrochlorin => 3 H+ + Siroheme  (cytoplasm)